MapMan bin: Protein modification > phosphorylation > TKL protein kinase superfamily > RLCK-VIII receptor-like protein kinase families > receptor-like protein kinase (RLCK-VIII)
Species: Citrus clementina
Database: MapMan bin assignment (PLAZA 5.0)
Identifier: 18.4.1.38.1
Parent bin: Protein modification > phosphorylation > TKL protein kinase superfamily > RLCK-VIII receptor-like protein kinase families

Genes assigned to this bin (4):
LOC18048504, LOC18048306, LOC18031925, LOC18040097
